DNA replication in Dactylellina haptotyla CBS 200.50

Class: Genetic information processing. Proteins placed by automatic annotation (unreviewed entries).

Member: ribonucleoside-diphosphate reductase (EC 1.17.4.1). Genes: H072_2497 (S8AKS9)
  a 2'-deoxyribonucleoside 5'-diphosphate + [thioredoxin]-disulfide + H2O = a ribonucleoside 5'-diphosphate + [thioredoxin]-dithiol [RHEA:23252]
